# Adrenergic signaling in cardiomyocytes - Pyrgilauda ruficollis (rufous-necked snowfinch)
KEGG pathway pruf04261
Organism: Pyrgilauda ruficollis (rufous-necked snowfinch) (Eukaryotes > Animals > Birds > Passeriformes)
Projected from a reference pathway through KEGG orthologs, so not all of it need apply to this organism.
Class: Organismal Systems > Circulatory system

Cardiac myocytes express at least six subtypes of adrenergic receptor (AR) which include three subtypes of beta-AR (beta-1, beta-2, beta-3) and three subtypes of the alpha-1-AR (alpha-1A, alpha-1B, and alpha-1C). In the human heart the beta-1-AR is the pre- dominate receptor. Acute sympathetic stimulation of cardiac beta-1-ARs induces positive inotropic and chronotropic effects, the most effective mechanism to acutely increase output of the heart, by coupling to Gs, formation of cAMP by adenylyl cyclase (AC), and PKA- dependent phosphorylation of various target proteins (e.g., ryanodine receptor [RyR]; phospholamban [PLB], troponin I [TnI], and the L-type Ca2+ channel [LTCC]). Chronic beta-1-AR stimulation is detrimental and induces cardiomyocyte hypertrophy and apoptosis. beta-2-AR coupled to Gs exerts a proapoptotic action as well as beta-1-AR, while beta-2-AR coupled to Gi exerts an antiapoptotic action.

Interactions and regulation (reference wiring, genes placed by orthology)
- Key: -> activation, -| inhibition, => induced expression, =| repressed expression, --- binding, -+- dissociation, ..> indirect effect, -/- lost interaction, ... state change.
- L-Noradrenaline -> ADRB1; ADRB2
- ADRB1 -> GNAS
- GNAS -> ADCY2 group (ADCY2, ADCY5, ADCY6, ADCY7, ADCY8, ADCY9, 121356124 [ADCY1])
- ADCY2 group -> RAPGEF3/RAPGEF4
- RAPGEF3/RAPGEF4 -> MAPK13/MAPK14/MAPK11
- ADRB2 -> GNAS; GNAI2/GNAI3/121357368 [GNAI]
- GNAI2/GNAI3/121357368 [GNAI] -> MAPK1; PIK3CG/PIK3R6/PIK3R5
- PIK3CG/PIK3R6/PIK3R5 -> AKT1/AKT3
- L-Adrenaline -> ADRB1; ADRB2
- Isoproterenol -> ADRB1; ADRB2
- KCNK2 --- POPDC1/POPDC2/POPDC3
- 3',5'-Cyclic AMP -> PRKACB; POPDC1/POPDC2/POPDC3
- PRKACB -> ATP1A1 group (ATP1A1, ATP1B1, ATP1B3, ATP1B4, FXYD2, 121359325 [ATP1A], 121351775 [ATP1B]); SLC9A1; KCNQ1/KCNE1/121363541 [KCNQ1]; ATP2B4/ATP2B1/ATP2B2; SLC8A3/SLC8A1/121350499 [SLC8A]; SCN1B/SCN4B/121363719 [SCN5A]; CACNA1C group (CACNA1C, CACNA1D, CACNA1S, CACNB1, CACNB2, CACNB3, CACNB4, CACNA2D1, CACNA2D2, CACNA2D3, CACNA2D4, CACNG1, CACNG2, CACNG3, CACNG4, CACNG5, 121362313 [CACNA1F]); RYR2; PLN; 121353979 [PPP1R1A]; CREB1 group (CREB1, ATF2, ATF4, CREB3L1, CREB3L3, CREB3L4, CREB3, CREB3L2, CREB5) (phosphorylation)
- PLN --- ATP2A3/ATP2A2
- 121353979 [PPP1R1A] -| PPP1CA/PPP1CB/PPP1CC
- PPP1CA/PPP1CB/PPP1CC -> PLN (dephosphorylation)
- PPP2CB group (PPP2CB, PPP2CA, PPP2R1A, PPP2R2D, PPP2R2C, PPP2R2B, PPP2R2A, PPP2R3B, PPP2R3C, PPP2R3A, PPP2R5D, PPP2R5E, PPP2R5C, PPP2R5A) -| CACNA1C group; RYR2 (dephosphorylation)
- Calcium cation -> CALML4/CALM1/121355710 [CALM]; RYR2
- CALML4/CALM1/121355710 [CALM] -> CAMK2D group (CAMK2D, CAMK2G, CAMK2B, CAMK2A)
- CAMK2D group -> SCN1B/SCN4B/121363719 [SCN5A]; CACNA1C group; RYR2 (phosphorylation)
- PPP1CA/PPP1CB/PPP1CC -| CACNA1C group; RYR2 (dephosphorylation)
- Calcium cation --- TNNC1
- TNNC1 --- TNNT2
- TNNT2 -+- 121362526 [ACTC1]
- 121362526 [ACTC1] --- MYL2 group (MYL2, MYL3, 121358031 [MYH6_7], 121358065 [MYH6_7], 121362754 [MYH6_7], 121352476 [MYL4])
- PPP2CB group -| 121353979 [PPP1R1A] (dephosphorylation)
- CREM -| BCL2; CREB1 group
- L-Noradrenaline -> ADRA1A/ADRA1B/ADRA1D
- ADRA1A/ADRA1B/ADRA1D -> 121357709 [GNAQ]
- 121357709 [GNAQ] -> PLCB2/PLCB4/PLCB1
- PLCB2/PLCB4/PLCB1 -> Diacylglycerol; D-myo-Inositol 1,4,5-trisphosphate
- Diacylglycerol -> PRKCA
- PRKCA -> 121353979 [PPP1R1A] (phosphorylation)
- PRKCA -> MAPK1
- MAPK1 -> RPS6KA5
- RPS6KA5 -> CREB1 group (phosphorylation)
- L-Adrenaline -> ADRA1A/ADRA1B/ADRA1D
- AGT -> AGTR1/AGTR2
- AGTR1/AGTR2 -> 121357709 [GNAQ]
- TPM1 group (TPM1, TPM2, TPM3, TPM4) --- 121362526 [ACTC1]
- Calcium cation -> PRKCA

Genes
- FXYD2 (121348508): sodium/potassium-transporting ATPase subunit gamma (FXYD domain-containing ion transport regulator 2) [K01538]
- ATP1A1 (121351728): sodium/potassium-transporting ATPase subunit alpha-1 [K01539; EC 7.2.2.13]
- 121359325: sodium/potassium-transporting ATPase subunit alpha-2 [K01539; EC 7.2.2.13]
- ATP1B1 (121351551): sodium/potassium-transporting ATPase subunit beta-1 [K01540]
- 121351775: sodium/potassium-transporting ATPase subunit beta-2-like [K01540]
- ATP1B3 (121357907): sodium/potassium-transporting ATPase subunit beta-3 isoform X1 [K01540]
- ATP1B4 (121363249): protein ATP1B4 isoform X1 [K01540]
- BCL2 (121358052): apoptosis regulator Bcl-2 [K02161]
- CALML4 (121354489): calmodulin-like protein 4 isoform X1 [K02183]
- 121355710: calmodulin, striated muscle [K02183]
- CALM1 (121355986): calmodulin-1 [K02183]
- PRKCA (121363372): protein kinase C alpha type isoform X1 [K02677; EC 2.7.11.13]
- PPP2R1A (121362083): serine/threonine-protein phosphatase 2A 65 kDa regulatory subunit A alpha isoform [K03456]
- ADRA1A (121357872): adrenergic receptor alpha-1A [K04135]
- ADRA1B (121365581): adrenergic receptor alpha-1B [K04136]
- ADRA1D (121364705): adrenergic receptor alpha-1D [K04137]
- ADRB1 (121350186): adrenergic receptor beta-1 [K04141]
- ADRB2 (121365608): adrenergic receptor beta-2 [K04142]
- AGTR1 (121357959): angiotensin II receptor type 1 [K04166]
- AGTR2 (121363087): angiotensin II receptor type 2 [K04167]
- PRKACB (121361926): cAMP-dependent protein kinase catalytic subunit beta isoform X1 [K04345; EC 2.7.11.11]
- RAPGEF4 (121356710): Rap guanine nucleotide exchange factor 4 [K04351]
- PPP2R2D (121350080): serine/threonine-protein phosphatase 2A 55 kDa regulatory subunit B delta isoform [K04354]
- PPP2R2C (121360962): protein phosphatase 2, regulatory subunit B, gamma [K04354]
- PPP2R2B (121365611): serine/threonine-protein phosphatase 2A 55 kDa regulatory subunit B beta isoform [K04354]
- PPP2R2A (121365978): serine/threonine-protein phosphatase 2A 55 kDa regulatory subunit B alpha isoform [K04354]
- MAPK1 (121365143): mitogen-activated protein kinase 1 [K04371; EC 2.7.11.24]
- ATF4 (121361103): cyclic AMP-dependent transcription factor ATF-4 [K04374]
- PPP2CB (121349153): serine/threonine-protein phosphatase 2A catalytic subunit beta isoform [K04382; EC 3.1.3.16]
- PPP2CA (121361303): serine/threonine-protein phosphatase 2A catalytic subunit alpha isoform [K04382; EC 3.1.3.16]
- MAPK13 (121353388): mitogen-activated protein kinase 13 isoform X1 [K04441; EC 2.7.11.24]
- MAPK14 (121353401): mitogen-activated protein kinase 14 isoform X1 [K04441; EC 2.7.11.24]
- MAPK11 (121355781): mitogen-activated protein kinase 11 isoform X1 [K04441; EC 2.7.11.24]
- RPS6KA5 (121355957): ribosomal protein S6 kinase alpha-5 isoform X1 [K04445; EC 2.7.11.1]
- ATF2 (121356463): cyclic AMP-dependent transcription factor ATF-2 isoform X1 [K04450]
- AKT1 (121358263): RAC-alpha serine/threonine-protein kinase isoform X1 [K04456; EC 2.7.11.1]
- AKT3 (121358719): RAC-gamma serine/threonine-protein kinase isoform X1 [K04456; EC 2.7.11.1]
- CAMK2D (121349169): calcium/calmodulin-dependent protein kinase type II subunit delta isoform X1 [K04515; EC 2.7.11.17]
- CAMK2G (121356531): calcium/calmodulin-dependent protein kinase type II subunit gamma isoform X1 [K04515; EC 2.7.11.17]
- CAMK2B (121359579): calcium/calmodulin-dependent protein kinase type II subunit beta [K04515; EC 2.7.11.17]
- CAMK2A (121361471): calcium/calmodulin-dependent protein kinase type II subunit alpha [K04515; EC 2.7.11.17]
- GNAI2 (121351171): guanine nucleotide-binding protein G(i) subunit alpha [K04630]
- 121357368: guanine nucleotide-binding protein G(i) subunit alpha [K04630]
- GNAI3 (121365455): guanine nucleotide-binding protein G(i) subunit alpha [K04630]
- GNAS (121359569): guanine nucleotide-binding protein G(s) subunit alpha [K04632]
- 121357709: guanine nucleotide-binding protein G(q) subunit alpha [K04634]
- 121363719: voltage-gated sodium channel type V alpha [K04838]
- SCN1B (121365964): voltage-gated sodium channel type I beta [K04845]
- SCN4B (121348525): voltage-gated sodium channel type IV beta [K04848]
- CACNA1C (121362733): voltage-dependent L-type calcium channel subunit alpha-1C [K04850]
- CACNA1D (121350165): voltage-dependent L-type calcium channel subunit alpha-1D [K04851]
- 121362313: voltage-dependent calcium channel L type alpha-1F [K04853]
- CACNA1S (121365422): LOW QUALITY PROTEIN: voltage-dependent L-type calcium channel subunit alpha-1S [K04857]
- CACNA2D1 (121357357): voltage-dependent calcium channel subunit alpha-2/delta-1 isoform X1 [K04858]
- CACNA2D2 (121352495): voltage-dependent calcium channel subunit alpha-2/delta-2 isoform X1 [K04859]
- CACNA2D3 (121351554): voltage-dependent calcium channel subunit alpha-2/delta-3 [K04860]
- CACNA2D4 (121362745): voltage-dependent calcium channel subunit alpha-2/delta-4 [K04861]
- CACNB1 (121351096): voltage-dependent L-type calcium channel subunit beta-1 [K04862]
- CACNB2 (121363965): voltage-dependent L-type calcium channel subunit beta-2 isoform X1 [K04863]
- CACNB3 (121356304): voltage-dependent L-type calcium channel subunit beta-3 isoform X1 [K04864]
- CACNB4 (121353455): voltage-dependent L-type calcium channel subunit beta-4 [K04865]
- CACNG1 (121363380): voltage-dependent calcium channel gamma-1 subunit [K04866]
- CACNG2 (121361189): voltage-dependent calcium channel gamma-2 subunit [K04867]
- CACNG3 (121365845): voltage-dependent calcium channel gamma-3 subunit [K04868]
- CACNG4 (121363377): voltage-dependent calcium channel gamma-4 subunit [K04869]
- CACNG5 (121363379): voltage-dependent calcium channel gamma-5 subunit [K04870]
- KCNE1 (121358015): potassium voltage-gated channel Isk-related subfamily E member 1 [K04894]
- KCNK2 (121358670): potassium channel subfamily K member 2 [K04913]
- KCNQ1 (121360906): potassium voltage-gated channel KQT-like subfamily member 1 [K04926]
- 121363541: potassium voltage-gated channel KQT-like subfamily member 1 [K04926]
- RYR2 (121363274): ryanodine receptor 2 [K04962]
- SLC9A1 (121351223): solute carrier family 9 (sodium/hydrogen exchanger), member 1 [K05742]
- SLC8A3 (121349523): solute carrier family 8 (sodium/calcium exchanger) [K05849]
- 121350499: solute carrier family 8 (sodium/calcium exchanger) [K05849]
- SLC8A1 (121358633): solute carrier family 8 (sodium/calcium exchanger) [K05849]
- ATP2B4 (121355252): plasma membrane calcium-transporting ATPase 4 [K05850; EC 7.2.2.10]
- ATP2B1 (121357179): plasma membrane calcium-transporting ATPase 1 isoform X1 [K05850; EC 7.2.2.10]
- ATP2B2 (121365616): plasma membrane calcium-transporting ATPase 2 isoform X1 [K05850; EC 7.2.2.10]
- PLN (121354993): phospholamban [K05852]
- ATP2A3 (121351454): sarcoplasmic/endoplasmic reticulum calcium ATPase 3 isoform X1 [K05853; EC 7.2.2.10]
- ATP2A2 (121364948): sarcoplasmic/endoplasmic reticulum calcium ATPase 2 isoform X1 [K05853; EC 7.2.2.10]
- PLCB2 (121354771): 1-phosphatidylinositol 4,5-bisphosphate phosphodiesterase beta-2 isoform X1 [K05858; EC 3.1.4.11]
- PLCB4 (121357051): 1-phosphatidylinositol 4,5-bisphosphate phosphodiesterase beta-4 [K05858; EC 3.1.4.11]
- PLCB1 (121357055): 1-phosphatidylinositol 4,5-bisphosphate phosphodiesterase beta-1 isoform X1 [K05858; EC 3.1.4.11]
- TNNC1 (121351344): troponin C, slow skeletal and cardiac muscles [K05865]
- CREB1 (121356445): cyclic AMP-responsive element-binding protein 1 [K05870]
- PPP1CA (121355156): serine/threonine-protein phosphatase PP1-alpha catalytic subunit [K06269; EC 3.1.3.16]
- PPP1CB (121358769): serine/threonine-protein phosphatase PP1-beta catalytic subunit isoform X1 [K06269; EC 3.1.3.16]
- PPP1CC (121364966): serine/threonine-protein phosphatase PP1-gamma catalytic subunit [K06269; EC 3.1.3.16]
- RAPGEF3 (121353961): Rap guanine nucleotide exchange factor 3 [K08014]
- 121356124: adenylate cyclase type 1-like [K08041; EC 4.6.1.1]
- ADCY2 (121358032): adenylate cyclase type 2 [K08042; EC 4.6.1.1]
- ADCY5 (121356628): adenylate cyclase type 5 isoform X1 [K08045; EC 4.6.1.1]
- ADCY6 (121356310): adenylate cyclase type 6 [K08046; EC 4.6.1.1]
- ADCY7 (121348916): adenylate cyclase type 7 [K08047; EC 4.6.1.1]
- ADCY8 (121364662): LOW QUALITY PROTEIN: adenylate cyclase type 8 [K08048; EC 4.6.1.1]
- ADCY9 (121350906): adenylate cyclase type 9 isoform X1 [K08049; EC 4.6.1.1]
- 121353979: protein phosphatase 1 regulatory subunit 1A [K08050]
- CREB5 (121352894): cyclic AMP-responsive element-binding protein 5 [K09047]
- CREB3L1 (121349584): cyclic AMP-responsive element-binding protein 3 [K09048]
- CREB3L3 (121349912): cyclic AMP-responsive element-binding protein 3 [K09048]
- CREB3L4 (121353499): cyclic AMP-responsive element-binding protein 3 [K09048]
- CREB3 (121355499): cyclic AMP-responsive element-binding protein 3 [K09048]
- CREB3L2 (121364309): cyclic AMP-responsive element-binding protein 3 [K09048]
- CREM (121364187): cAMP response element modulator [K09052]
- TPM3 (121352136): tropomyosin alpha-3 chain isoform X1 [K09290]
- AGT (121354205): angiotensinogen [K09821]
- MYL2 (121365012): myosin regulatory light chain 2, ventricular/cardiac muscle isoform isoform X1 [K10351]
- TPM1 (121354333): tropomyosin alpha-1 chain isoform X1 [K10373]
- TPM2 (121355494): tropomyosin beta chain isoform X1 [K10374]
- TPM4 (121349896): tropomyosin alpha-4 chain isoform X1 [K10375]
- PPP2R3B (121354087): serine/threonine-protein phosphatase 2A regulatory subunit B'' subunit beta isoform X1 [K11583]
- PPP2R3C (121356020): serine/threonine-protein phosphatase 2A regulatory subunit B'' subunit gamma isoform X1 [K11583]
- PPP2R3A (121363992): serine/threonine-protein phosphatase 2A regulatory subunit B'' subunit alpha isoform X1 [K11583]
- PPP2R5D (121353919): serine/threonine-protein phosphatase 2A 56 kDa regulatory subunit delta isoform isoform X1 [K11584]
- PPP2R5E (121358212): serine/threonine-protein phosphatase 2A 56 kDa regulatory subunit epsilon isoform [K11584]
- PPP2R5C (121358224): serine/threonine-protein phosphatase 2A 56 kDa regulatory subunit gamma isoform isoform X1 [K11584]
- PPP2R5A (121358567): serine/threonine-protein phosphatase 2A 56 kDa regulatory subunit alpha isoform [K11584]
- TNNT2 (121365398): troponin T, cardiac muscle isoform X1 [K12045]
- 121362526: actin, alpha cardiac muscle 1 [K12314]
- MYL3 (121351810): myosin light chain 3 [K12749]
- 121352476: myosin light chain, embryonic isoform X1 [K12750]
- 121358031: myosin-7-like [K17751]
- 121358065: myosin-6 isoform X1 [K17751]
- 121362754: LOW QUALITY PROTEIN: myosin-6-like [K17751]
- POPDC1 (121359207): blood vessel epicardial substance [K21108]
- PIK3CG (121357395): phosphatidylinositol 4,5-bisphosphate 3-kinase catalytic subunit gamma isoform isoform X1 [K21289; EC 2.7.1.153]
- PIK3R6 (121355488): phosphoinositide-3-kinase regulatory subunit 5/6 [K21290]
- PIK3R5 (121355491): phosphoinositide-3-kinase regulatory subunit 5/6 [K21290]
- POPDC2 (121351606): popeye domain-containing protein 2 [K26206]
- POPDC3 (121359208): popeye domain-containing protein 3 [K26207]
